Glycerophospholipid metabolism in Acinetobacter baumannii

Class: Membrane lipid metabolism. Proteins placed by automatic annotation (unreviewed entries).

Member: glycerol-3-phosphate dehydrogenase [NAD(P)(+)] (EC 1.1.1.94); glycerol-3-phosphate dehydrogenase (NAD(+)) (EC 1.1.1.8). Genes: gpsA (ABUW_1381, V5VBP3)
  sn-glycerol 3-phosphate + NAD(+) = dihydroxyacetone phosphate + NADH + H(+) [RHEA:11092]
  sn-glycerol 3-phosphate + NADP(+) = dihydroxyacetone phosphate + NADPH + H(+) [RHEA:11096]
